Pathway: Monobactam biosynthesis - Lawsonia intracellularis N343
KEGG pathway lir00261
Organism: Lawsonia intracellularis N343 (Prokaryotes > Bacteria > Thermodesulfobacteriota > Lawsonia)
Projected from a reference pathway through KEGG orthologs, so not all of it need apply to this organism.
Class: Metabolism > Biosynthesis of other secondary metabolites

Monobactams are beta-lactam antibiotics containing a monocyclic beta-lactam nucleus, which is structurally different from penicillin and cephalosporin core structures with another fused ring. This diagram shows biosynthesis of nocardicin A, a naturally occurring monobactam, via the pentapeptide formed by condensation of L-4-hydroxyphenylglycine (L-pHPG), L-arginine and L-serine. Other naturally occurring monobactams are also shown but the biosynthetic pathway is not yet fully characterized. Sulfazecin and other 3-aminomonobactamic acid derivatives are derived from serine or threonine, and tabtoxinine-beta-lactam is a phytotoxin. Aztreonam, a synthetic monobactam originally isolated as SQ 26,180 from Chromobacterium violaceum, is the first clinically used monobactam.

Reactions:
* L-Aspartate => 4-Phospho-L-aspartate. ATP + L-Aspartate <=> ADP + 4-Phospho-L-aspartate (R00480, EC 2.7.2.4). Catalysed by aspartate kinase: lysC (LAW_01039).
* Pyruvate + L-Aspartate 4-semialdehyde => (2S,4S)-4-Hydroxy-2,3,4,5-tetrahydrodipicolinate. L-Aspartate 4-semialdehyde + Pyruvate <=> (2S,4S)-4-Hydroxy-2,3,4,5-tetrahydrodipicolinate + H2O (R10147, EC 4.3.3.7). Catalysed by 4-hydroxy-tetrahydrodipicolinate synthase: dapA_2 (LAW_00925).
* (2S,4S)-4-Hydroxy-2,3,4,5-tetrahydrodipicolinate => 2,3,4,5-Tetrahydrodipicolinate. 2,3,4,5-Tetrahydrodipicolinate + NAD+ + H2O <=> (2S,4S)-4-Hydroxy-2,3,4,5-tetrahydrodipicolinate + NADH + H+ (R04198, EC 1.17.1.8). Catalysed by 4-hydroxy-tetrahydrodipicolinate reductase: dapB (LAW_00251).
* (2S,4S)-4-Hydroxy-2,3,4,5-tetrahydrodipicolinate => 2,3,4,5-Tetrahydrodipicolinate. 2,3,4,5-Tetrahydrodipicolinate + NADP+ + H2O <=> (2S,4S)-4-Hydroxy-2,3,4,5-tetrahydrodipicolinate + NADPH + H+ (R04199, EC 1.17.1.8). Catalysed by 4-hydroxy-tetrahydrodipicolinate reductase: dapB.

Other genes on the map:
* asd (LAW_00984): aspartate-semialdehyde dehydrogenase [K00133; EC 1.2.1.11]
